# Lysine biosynthesis - Streptomyces olivoreticuli
KEGG pathway sov00300
Organism: Streptomyces olivoreticuli (Prokaryotes > Bacteria > Actinomycetota > Streptomyces)
Projected from a reference pathway through KEGG orthologs, so not all of it need apply to this organism.
Class: Metabolism > Amino acid metabolism

Lysine biosynthesis, succinyl-DAP pathway, aspartate => lysine (module M00016, complete in this genome)
(1) L-Aspartate => 4-Phospho-L-aspartate. ATP + L-Aspartate <=> ADP + 4-Phospho-L-aspartate (R00480, EC 2.7.2.4). Catalysed by aspartate kinase: QZH56_02250, QZH56_09110, QZH56_16335.
(2) 4-Phospho-L-aspartate => L-Aspartate 4-semialdehyde. L-Aspartate 4-semialdehyde + Orthophosphate + NADP+ <=> 4-Phospho-L-aspartate + NADPH + H+ (R02291, EC 1.2.1.11). Catalysed by aspartate-semialdehyde dehydrogenase: QZH56_09115, QZH56_16330, QZH56_24015.
(3) L-Aspartate 4-semialdehyde => (2S,4S)-4-Hydroxy-2,3,4,5-tetrahydrodipicolinate. L-Aspartate 4-semialdehyde + Pyruvate <=> (2S,4S)-4-Hydroxy-2,3,4,5-tetrahydrodipicolinate + H2O (R10147, EC 4.3.3.7). Catalysed by 4-hydroxy-tetrahydrodipicolinate synthase: QZH56_04395, QZH56_05105, dapA (QZH56_07995), dapA (QZH56_27740), QZH56_33210.
(4) (2S,4S)-4-Hydroxy-2,3,4,5-tetrahydrodipicolinate => 2,3,4,5-Tetrahydrodipicolinate. 2,3,4,5-Tetrahydrodipicolinate + NAD+ + H2O <=> (2S,4S)-4-Hydroxy-2,3,4,5-tetrahydrodipicolinate + NADH + H+ (R04198, EC 1.17.1.8). Catalysed by 4-hydroxy-tetrahydrodipicolinate reductase: dapB (QZH56_08020). Alternatively: 2,3,4,5-Tetrahydrodipicolinate + NADP+ + H2O <=> (2S,4S)-4-Hydroxy-2,3,4,5-tetrahydrodipicolinate + NADPH + H+ (R04199, EC 1.17.1.8). Catalysed by 4-hydroxy-tetrahydrodipicolinate reductase: dapB.
(5) 2,3,4,5-Tetrahydrodipicolinate => N-Succinyl-2-L-amino-6-oxoheptanedioate. Succinyl-CoA + 2,3,4,5-Tetrahydrodipicolinate + H2O <=> CoA + N-Succinyl-2-L-amino-6-oxoheptanedioate (R04365, EC 2.3.1.117). Catalysed by 2,3,4,5-tetrahydropyridine-2,6-dicarboxylate N-succinyltransferase: dapD (QZH56_27735).
(6) N-Succinyl-2-L-amino-6-oxoheptanedioate <=> N-Succinyl-LL-2,6-diaminoheptanedioate. N-Succinyl-LL-2,6-diaminoheptanedioate + 2-Oxoglutarate <=> N-Succinyl-2-L-amino-6-oxoheptanedioate + L-Glutamate (R04475, EC 2.6.1.17). Catalysed by acetylornithine/N-succinyldiaminopimelate aminotransferase: QZH56_05065, QZH56_29610; N-succinyldiaminopimelate aminotransferase: QZH56_30165.
(7) N-Succinyl-LL-2,6-diaminoheptanedioate => LL-2,6-Diaminoheptanedioate. N-Succinyl-LL-2,6-diaminoheptanedioate + H2O <=> Succinate + LL-2,6-Diaminoheptanedioate (R02734, EC 3.5.1.18). Catalysed by succinyl-diaminopimelate desuccinylase: dapE (QZH56_11030).
(8) LL-2,6-Diaminoheptanedioate <=> meso-2,6-Diaminoheptanedioate (R02735, EC 5.1.1.7). Catalysed by diaminopimelate epimerase: dapF (QZH56_07775), dapF (QZH56_16245).
(9) meso-2,6-Diaminoheptanedioate => L-Lysine. meso-2,6-Diaminoheptanedioate <=> L-Lysine + CO2 (R00451, EC 4.1.1.20). Catalysed by diaminopimelate decarboxylase: lysA (QZH56_06180), lysA (QZH56_09910), QZH56_22015, QZH56_28630.

Lysine biosynthesis, mediated by LysW, 2-aminoadipate => lysine (module M00031, partly present)
(1) L-2-Aminoadipate => LysW-gamma-L-alpha-aminoadipate. L-2-Aminoadipate + alpha-Aminoadipate carrier protein LysW + ATP <=> LysW-gamma-L-alpha-aminoadipate + ADP + Orthophosphate (R09775, EC 6.3.2.43). Catalysed by [lysine-biosynthesis-protein LysW]---L-2-aminoadipate ligase: QZH56_15290.
(2) LysW-gamma-L-alpha-aminoadipate => LysW-gamma-L-alpha-aminoadipyl 6-phosphate. LysW-gamma-L-alpha-aminoadipate + ATP <=> LysW-gamma-L-alpha-aminoadipyl 6-phosphate + ADP (R09776, EC 2.7.2.17). Catalysed by [amino group carrier protein]-L-2-aminoadipate/L-glutamate 6-kinase: QZH56_15300.
(3) LysW-gamma-L-alpha-aminoadipyl 6-phosphate => LysW-gamma-L-alpha-aminoadipate 6-semialdehyde. LysW-gamma-L-alpha-aminoadipyl 6-phosphate + NADPH + H+ <=> LysW-gamma-L-alpha-aminoadipate 6-semialdehyde + NADP+ + Orthophosphate (R09777, EC 1.2.1.103). Catalysed by [amino group carrier protein]-6-phospho-L-2-aminoadipate/5-phospho-L-glutamate reductase: argC (QZH56_15295).
(4) LysW-gamma-L-alpha-aminoadipate 6-semialdehyde => LysW-gamma-L-lysine. Reaction R09778. No gene is listed for this step.
(5) LysW-gamma-L-lysine => L-Lysine. LysW-gamma-L-lysine + H2O <=> L-Lysine + alpha-Aminoadipate carrier protein LysW (R09779, EC 3.5.1.130). Catalysed by [amino group carrier protein]-lysine/ornithine hydrolase: QZH56_15305.

Further reactions
- 2-Oxoadipate <=> L-2-Aminoadipate. L-2-Aminoadipate + 2-Oxoglutarate <=> 2-Oxoadipate + L-Glutamate (R01939, EC 2.6.1.39). Catalysed by 2-aminoadipate transaminase: QZH56_33575.
- meso-2,6-Diaminoheptanedioate => UDP-N-acetylmuramoyl-L-alanyl-gamma-D-glutamyl-meso-2,6-diaminopimelate. ATP + UDP-N-acetylmuramoyl-L-alanyl-D-glutamate + meso-2,6-Diaminoheptanedioate <=> ADP + Orthophosphate + UDP-N-acetylmuramoyl-L-alanyl-gamma-D-glutamyl-meso-2,6-diaminopimelate (R02788, EC 6.3.2.13). Catalysed by UDP-N-acetylmuramoyl-L-alanyl-D-glutamate--2,6-diaminopimelate ligase: QZH56_26970, QZH56_35020.
- UDP-N-acetylmuramoyl-L-alanyl-gamma-D-glutamyl-meso-2,6-diaminopimelate => UDP-N-acetylmuramoyl-L-alanyl-D-glutamyl-6-carboxy-L-lysyl-D-alanyl-D-alanine. ATP + UDP-N-acetylmuramoyl-L-alanyl-gamma-D-glutamyl-meso-2,6-diaminopimelate + D-Alanyl-D-alanine <=> ADP + Orthophosphate + UDP-N-acetylmuramoyl-L-alanyl-D-glutamyl-6-carboxy-L-lysyl-D-alanyl-D-alanine (R04617, EC 6.3.2.10). Catalysed by UDP-N-acetylmuramoyl-tripeptide--D-alanyl-D-alanine ligase: murF (QZH56_26975).
- L-Homoserine <=> L-Aspartate 4-semialdehyde. L-Homoserine + NAD+ <=> L-Aspartate 4-semialdehyde + NADH + H+ (R01773, EC 1.1.1.3). Catalysed by homoserine dehydrogenase: QZH56_09905.
- L-Homoserine <=> L-Aspartate 4-semialdehyde. L-Homoserine + NADP+ <=> L-Aspartate 4-semialdehyde + NADPH + H+ (R01775, EC 1.1.1.3). Catalysed by homoserine dehydrogenase: QZH56_09905.

Other genes on the map
- lysW (QZH56_15285): lysine biosynthesis protein LysW [K05826]

Modules complete in this genome
- Lysine biosynthesis, succinyl-DAP pathway, aspartate => lysine (M00016)
